Organism: Gordonibacter massiliensis (ex Traore et al. 2017). Proteins placed by automatic annotation (unreviewed entries).

Sub-pathway: 5-phospho-alpha-D-ribose 1-diphosphate from D-ribose 5-phosphate (route I)
Step 1 of 1: ribose-phosphate diphosphokinase (EC 2.7.6.1). Genes: prs (H7313_04510, A0A842JHQ7)
  D-ribose 5-phosphate + ATP = 5-phospho-alpha-D-ribose 1-diphosphate + AMP + H(+) [RHEA:15609]

Pathway: 5-phospho-alpha-D-ribose 1-diphosphate biosynthesis (metabolic intermediate biosynthesis) in Gordonibacter massiliensis (ex Traore et al. 2017).
